Pathway: Vitamin B6 metabolism - Medicago truncatula (barrel medic)
KEGG pathway mtr00750
Organism: Medicago truncatula (barrel medic) (Eukaryotes > Plants > Eudicots > Pea family)
Derived from the reference map by orthology, which does not show that the pathway is active here.
Class: Metabolism > Metabolism of cofactors and vitamins

Reactions:
2-Oxo-3-hydroxy-4-phosphobutanoate <=> O-Phospho-4-hydroxy-L-threonine. O-Phospho-4-hydroxy-L-threonine + 2-Oxoglutarate <=> 2-Oxo-3-hydroxy-4-phosphobutanoate + L-Glutamate (R05085, EC 2.6.1.52). Catalysed by phosphoserine aminotransferase: 11443166.
Pyridoxine phosphate => Pyridoxal phosphate. Pyridoxine phosphate + Oxygen <=> Hydrogen peroxide + Pyridoxal phosphate (R00278, EC 1.4.3.5). Catalysed by pyridoxamine 5'-phosphate oxidase: 25500655; pyridoxal 5'-phosphate synthase / NAD(P)H-hydrate epimerase: 11434240.
D-Ribose 5-phosphate + D-Glyceraldehyde 3-phosphate + L-Glutamine => Pyridoxal phosphate. D-Ribose 5-phosphate + D-Glyceraldehyde 3-phosphate + L-Glutamine <=> Pyridoxal phosphate + L-Glutamate + 3 H2O + Orthophosphate (R10089, EC 4.3.3.6). Catalysed by pyridoxal 5'-phosphate synthase pdxS subunit: 11417873, 11446851; pyridoxal 5'-phosphate synthase pdxT subunit: 11409211.
O-Phospho-4-hydroxy-L-threonine => 4-Hydroxy-L-threonine. O-Phospho-4-hydroxy-L-threonine + H2O <=> 4-Hydroxy-L-threonine + Orthophosphate (R05086, EC 4.2.3.1). Catalysed by threonine synthase: 11423271, 25494197.
Pyridoxine <=> Pyridoxal. Pyridoxine + NADP+ <=> Pyridoxal + NADPH + H+ (R01708, EC 1.1.1.65). Catalysed by pyridoxine 4-dehydrogenase: 11444754.
Pyridoxal => Pyridoxal phosphate. ATP + Pyridoxal <=> ADP + Pyridoxal phosphate (R00174, EC 2.7.1.35). Catalysed by pyridoxine kinase: 11430124.
Pyridoxal phosphate => Pyridoxal. Pyridoxal phosphate + H2O <=> Pyridoxal + Orthophosphate (R00173, EC 3.1.3.74). Catalysed by pyridoxal phosphate phosphatase PHOSPHO2: 11416997, 11430663, 11431439, 11441709, 25500417, 25500420, 25500421, 25500422.
Pyridoxine <=> Pyridoxal. Pyridoxine + Oxygen <=> Pyridoxal + Hydrogen peroxide (R01711, EC 1.4.3.5). Catalysed by pyridoxamine 5'-phosphate oxidase: 25500655; pyridoxal 5'-phosphate synthase / NAD(P)H-hydrate epimerase: 11434240.
Pyridoxine => Pyridoxine phosphate. ATP + Pyridoxine <=> ADP + Pyridoxine phosphate (R01909, EC 2.7.1.35). Catalysed by pyridoxine kinase: 11430124.
Pyridoxine phosphate => Pyridoxine. Pyridoxine + Orthophosphate <=> Pyridoxine phosphate + H2O (R01911, EC 3.1.3.74). Catalysed by pyridoxal phosphate phosphatase PHOSPHO2: 11416997, 11430663, 11431439, 11441709, 25500417, 25500420, 25500421, 25500422.
Pyridoxamine phosphate => Pyridoxal phosphate. Pyridoxamine phosphate + H2O + Oxygen <=> Pyridoxal phosphate + Ammonia + Hydrogen peroxide (R00277, EC 1.4.3.5). Catalysed by pyridoxamine 5'-phosphate oxidase: 25500655; pyridoxal 5'-phosphate synthase / NAD(P)H-hydrate epimerase: 11434240.
Pyridoxamine <=> Pyridoxal. Pyridoxamine + H2O + Oxygen <=> Pyridoxal + Ammonia + Hydrogen peroxide (R01710, EC 1.4.3.5). Catalysed by pyridoxamine 5'-phosphate oxidase: 25500655; pyridoxal 5'-phosphate synthase / NAD(P)H-hydrate epimerase: 11434240.
Pyridoxamine => Pyridoxamine phosphate. ATP + Pyridoxamine <=> ADP + Pyridoxamine phosphate (R02493, EC 2.7.1.35). Catalysed by pyridoxine kinase: 11430124.
Pyridoxamine phosphate => Pyridoxamine. Pyridoxamine + Orthophosphate <=> Pyridoxamine phosphate + H2O (R02494, EC 3.1.3.74). Catalysed by pyridoxal phosphate phosphatase PHOSPHO2: 11416997, 11430663, 11431439, 11441709, 25500417, 25500420, 25500421, 25500422.

Compounds on the reference map, across all species:
Pyridoxal phosphate; L-Glutamine; D-Ribose 5-phosphate; D-Glyceraldehyde 3-phosphate; Succinate semialdehyde; Pyridoxal; Glycolaldehyde; D-Erythrose 4-phosphate; Pyridoxine; Pyridoxamine; Pyridoxine phosphate; Pyridoxamine phosphate; 4-Pyridoxate; 4-Pyridoxolactone; 2-(Acetamidomethylene)succinate; 3-Hydroxy-2-methylpyridine-5-carboxylate; 4-Phospho-D-erythronate; 2-(Hydroxymethyl)-4-oxobutanoate; 3-Hydroxy-2-methylpyridine-4,5-dicarboxylate; 2-(Hydroxymethyl)-3-(acetamidomethylene)succinate; 3-Hydroxy-4-hydroxymethyl-2-methylpyridine-5-carboxylate; 2-Methyl-3-hydroxy-5-formylpyridine-4-carboxylate; Isopyridoxal; 5-Pyridoxolactone; 2-Oxo-3-hydroxy-4-phosphobutanoate; O-Phospho-4-hydroxy-L-threonine; 4-Hydroxy-L-threonine; 2-Amino-3-oxo-4-phosphonooxybutyrate; 3-Amino-2-oxopropyl phosphate

Modules complete in this genome:
Pyridoxal phosphate biosynthesis, R5P + glyceraldehyde-3P + glutamine => pyridoxal-P (M00916)

Related pathways:
Glycolysis / Gluconeogenesis; Pentose phosphate pathway; Glyoxylate and dicarboxylate metabolism; Butanoate metabolism; Thiamine metabolism
